Organism: Rattus norvegicus (translated from human by orthology)
Modification: phosphorylation

Substrates and sites (the sources may list a subunit or partner of the modifying enzyme):
B5DF98: Ser337 [KEA; PMID 12392720, 12761204]
Braf: Ser347 [HPRD, KEA, PhosphoSite, phosphoELM; PMID 10869359, 11410590]
Carhsp1: Ser52 [HPRD, PhosphoSite, phosphoELM]
Creb1: Ser133 [HPRD, KEA, PhosphoSite, phosphoELM; PMID 11018520, 11160957, 11175347, 11698596, 11909979, 11969286, 12235136, 12356771, 15733869, 7958915, 8688081, 8887554, 9528766, 9687510, 9829964]
Foxo1: Thr24 [HPRD, KEA, PhosphoSite, phosphoELM; PMID 10358014, 11410590]; Ser250 [HPRD, KEA, PhosphoSite, REACH, phosphoELM; PMID 10358014, 11410590, 12560069, 27481935]; Ser313 [HPRD, KEA, PhosphoSite, phosphoELM; PMID 10358014, 11410590]
Foxo3: Thr32 [HPRD, KEA, PhosphoSite, phosphoELM; PMID 10102273, 11154281]; Ser252 [HPRD, KEA, PhosphoSite, SIGNOR, phosphoELM; PMID 10102273, 11154281]
Gsk3a: Ser21 [SIGNOR; PMID 16543730]; Ser21 [HPRD, KEA, PhosphoSite, SIGNOR, phosphoELM; PMID 11035810, 11749387, 11884598, 12054501, 18691976, 19413330, 8524413, 16543730]
Gsk3b: Ser9 [SIGNOR; PMID 12054501, 16543730]; Ser9 [HPRD, KEA, PhosphoSite, REACH, RLIMS-P, SIGNOR, Sparser, phosphoELM; PMID 12054501, 18669648, 18691976, 11035810, 12147701, 16039586, 16543730, 8524413, 27602769]
Htt: Ser389 [HPRD, PhosphoSite, phosphoELM]
Kcnj1: Ser25 [HPRD, KEA, PhosphoSite, phosphoELM; PMID 12878206, 8621594]; Ser44 [HPRD, KEA, PhosphoSite, phosphoELM; PMID 12878206, 8621594]
Lcp1: Ser5 [PhosphoSite, REACH; PMID 33618712]
NP+001008301: Ser436 [HPRD, PhosphoSite, phosphoELM]
Ndrg1: Thr328 [HPRD, PhosphoSite, phosphoELM]; Ser330 [HPRD, PhosphoSite, phosphoELM]; Thr346 [PhosphoSite, Sparser, phosphoELM; PMID 31665227]
Ndrg2: Thr330 [HPRD, KEA, PhosphoSite, phosphoELM; PMID 15461589]; Ser332 [HPRD, KEA, PhosphoSite, phosphoELM; PMID 15461589]; Thr348 [HPRD, KEA, PhosphoSite, phosphoELM; PMID 15461589]
Ptov1: Ser36 [SIGNOR; PMID 34654719]
Scn5a: Ser485 [SIGNOR; PMID 33410863]

Enzyme: Sgk3
Protein name: Serine/threonine-protein kinase Sgk3